One subsystem of EMBL GEMs Tetrasphaera jenkinsii Ben 74, a genome-scale metabolic model of Tetrasphaera jenkinsii Ben 74: 102 reactions and 80 genes.
The model file names no subsystems; reactions are grouped by the subsystem or pathway that their identifiers have in BiGG, VMH, KEGG or MetaCyc, so a group may be only a fragment of its pathway.

1. S-adenosylmethione:2-demthylmenaquinole methyltransferase (menaquinone 8), EC 2.1.1.163
   2-Demethylmenaquinol 8 + S-Adenosyl-L-methionine → S-Adenosyl-L-homocysteine + H+ + Menaquinol 8  (cytosol)
   Genes: WP_084733984.1

2. L-aspartate oxidase
   L-Aspartate + Ubiquinone-8 → H+ + Iminoaspartate + Ubiquinol-8  (cytosol)
   Genes: WP_048546577.1

3. Quinolinate synthase, EC 2.5.1.72
   Dihydroxyacetone phosphate + Iminoaspartate → 2 H2O + Phosphate + Quinolinate  (cytosol)
   Genes: WP_048547914.1

4. Nicotinate-nucleotide diphosphorylase (carboxylating), EC 2.4.2.19
   2 H+ + 5-Phospho-alpha-D-ribose 1-diphosphate + Quinolinate → CO2 + Nicotinate D-ribonucleotide + Diphosphate  (cytosol)
   Genes: WP_048546579.1

5. L-aspartate oxidase
   L-Aspartate + Menaquinone 8 → H+ + Iminoaspartate + Menaquinol 8  (cytosol)
   Genes: WP_048546577.1

6. L-aspartate oxidase, EC 1.5.99
   L-Aspartate + Fumarate → H+ + Iminoaspartate + Succinate  (cytosol)
   Genes: WP_048546577.1

7. L-aspartate oxidase, EC 1.4.3.16
   L-Aspartate + O2 → H+ + Hydrogen peroxide + Iminoaspartate  (cytosol)
   Genes: WP_048546577.1

8. Cyclic pyranopterin monophosphate synthase, EC 4.1.99.18
   GTP + H2O → Cyclic pyranopterin monophosphate + Diphosphate  (cytosol)
   Genes: WP_048548484.1 and WP_084733949.1

9. Molybdopterin synthase
   Cyclic pyranopterin monophosphate + Cu2+ + 2 MoaD Protein with thiocarboxylate → 5 H+ + 2 MoaD Protein with carboxylate + Molybdopterin  (cytosol)

10. Molybdopterin synthase sulfurylase
   ATP + H+ + MoaD Protein with carboxylate → MoaD Protein with bound AMP + Diphosphate  (cytosol)

11. MoaD sulfuration (nadh, assumed)
   IscS with bound sulfur + MoaD Protein with bound AMP + NADH → AMP + IscS sulfur acceptor protein + MoaD Protein with thiocarboxylate + NAD+  (cytosol)

12. ISC Cysteine desulfuration
   L-Cysteine + IscS sulfur acceptor protein → L-Alanine + IscS with bound sulfur  (cytosol)
   Genes: WP_048544314.1 or WP_048547495.1

13. Molybdopterin adenylyltransferase, EC 2.7.7.75
   ATP + H+ + Molybdopterin → Adenylated molybdopterin + Diphosphate  (cytosol)
   Genes: WP_048546474.1

14. Bis-molybdenum cofactor synthase
   Molybdenum cofactor + Adenylated molybdopterin → AMP + Bis-molybdenum cofactor + Cu2+  (cytosol)
   Genes: WP_048546470.1

15. Bis-molybdopterin guanine dinucleotide synthase (single GDP)
   Bis-molybdenum cofactor + GTP + H+ → Bis-molybdopterin mono-guanine dinucleotide + Diphosphate  (cytosol)

16. Bis-molybdopterin guanine dinucleotide synthase
   Bis-molybdopterin mono-guanine dinucleotide + GTP + H+ → Bis-molybdopterin guanine dinucleotide + Diphosphate  (cytosol)

17. Molybdenum cofactor synthase
   2 H+ + Molybdate + Adenylated molybdopterin → AMP + Cu2+ + H2O + Molybdenum cofactor  (cytosol)
   Genes: WP_048546470.1

18. Dihydrofolate synthase, EC 6.3.2.17
   ATP + Dihydropteroate + L-Glutamate → ADP + 7,8-Dihydrofolate + H+ + Phosphate  (cytosol)
   Genes: WP_084733902.1

19. Dihydrofolate reductase, EC 1.5.1.3
   7,8-Dihydrofolate + H+ + NADPH ⇌ NADP+ + 5,6,7,8-Tetrahydrofolate  (cytosol)
   Genes: WP_048548090.1

20. Erythrose 4-phosphate dehydrogenase, EC 1.2.1.72
   D-Erythrose 4-phosphate + H2O + NAD+ ⇌ 4-Phospho-D-erythronate + 2 H+ + NADH  (cytosol)

21. Erythronate 4-phosphate (4per) dehydrogenase, EC 1.1.1.290
   4-Phospho-D-erythronate + NAD+ ⇌ H+ + NADH + 2-Oxo-3-hydroxy-4-phosphobutanoate  (cytosol)

22. O-Phospho-4-hydroxy-L-threonine:2-oxoglutarate aminotransferase, EC 2.6.1.52
   L-Glutamate + 2-Oxo-3-hydroxy-4-phosphobutanoate ⇌ 2-Oxoglutarate + O-Phospho-4-hydroxy-L-threonine  (cytosol)
   Genes: WP_084733770.1

23. 2-oxoglutarate decarboxylase, EC 4.1.1.71
   2-Oxoglutarate + H+ + Thiamine diphosphate → CO2 + Succinate semialdehyde-thiamin diphosphate anion  (cytosol)
   Genes: WP_048549067.1

24. 2-succinyl-6-hydroxy-2,4-cyclohexadiene 1-carboxylate synthase
   Isochorismate + Succinate semialdehyde-thiamin diphosphate anion → 2-Succinyl-6-hydroxy-2,4-cyclohexadiene-1-carboxylate + Pyruvate + Thiamine diphosphate  (cytosol)
   Genes: WP_048549067.1

25. O-succinylbenzoate-CoA synthase, EC 4.2.1.113
   2-Succinyl-6-hydroxy-2,4-cyclohexadiene-1-carboxylate → H2O + O-Succinylbenzoate  (cytosol)
   Genes: WP_048547239.1

26. O-succinylbenzoate-CoA ligase, EC 6.2.1.26
   ATP + CoA + O-Succinylbenzoate → AMP + Diphosphate + O-Succinylbenzoyl-CoA  (cytosol)
   Genes: WP_084733689.1

27. Naphthoate synthase, EC 4.1.3.36
   O-Succinylbenzoyl-CoA → CoA + 1,4-Dihydroxy-2-naphthoate  (cytosol)
   Genes: WP_048547159.1

28. 1,4-dihydroxy-2-naphthoate octaprenyltransferase
   1,4-Dihydroxy-2-naphthoate + All-trans-Octaprenyl diphosphate → 2-Demethylmenaquinone 8 + CO2 + H+ + Diphosphate  (cytosol)
   Genes: WP_048546610.1

29. 1-deoxy-D-xylulose 5-phosphate synthase, EC 2.2.1.7
   Glyceraldehyde 3-phosphate + H+ + Pyruvate → CO2 + 1-deoxy-D-xylulose 5-phosphate  (cytosol)
   Genes: WP_048544444.1

30. 1-deoxy-D-xylulose reductoisomerase, EC 1.1.1.267
   1-deoxy-D-xylulose 5-phosphate + H+ + NADPH → 2-C-methyl-D-erythritol 4-phosphate + NADP+  (cytosol)
   Genes: WP_048544869.1

31. 2-C-methyl-D-erythritol 4-phosphate cytidylyltransferase, EC 2.7.7.60
   2-C-methyl-D-erythritol 4-phosphate + CTP + H+ → 4-(cytidine 5'-diphospho)-2-C-methyl-D-erythritol + Diphosphate  (cytosol)

32. 4-(cytidine 5'-diphospho)-2-C-methyl-D-erythritol kinase, EC 2.7.1.148
   4-(cytidine 5'-diphospho)-2-C-methyl-D-erythritol + ATP → 2-phospho-4-(cytidine 5'-diphospho)-2-C-methyl-D-erythritol + ADP + H+  (cytosol)
   Genes: WP_048549013.1

33. 2-C-methyl-D-erythritol 2,4-cyclodiphosphate synthase, EC 4.6.1.12
   2-phospho-4-(cytidine 5'-diphospho)-2-C-methyl-D-erythritol → 2-C-methyl-D-erythritol 2,4-cyclodiphosphate + CMP  (cytosol)
   Genes: WP_048548027.1

34. 2C-methyl-D-erythritol 2,4 cyclodiphosphate dehydratase
   2-C-methyl-D-erythritol 2,4-cyclodiphosphate + NADH → 1-hydroxy-2-methyl-2-(E)-butenyl 4-diphosphate + H2O + NAD+  (cytosol)
   Genes: WP_048544866.1

35. 1-hydroxy-2-methyl-2-(E)-butenyl 4-diphosphate reductase (dmpp), EC 1.17.1.2
   H+ + 1-hydroxy-2-methyl-2-(E)-butenyl 4-diphosphate + NADH → Dimethylallyl diphosphate + H2O + NAD+  (cytosol)
   Genes: WP_048544629.1 or WP_048547244.1

36. Dimethylallyltranstransferase, EC 2.5.1.1
   Dimethylallyl diphosphate + Isopentenyl diphosphate → Geranyl diphosphate + Diphosphate  (cytosol)
   Genes: WP_048544202.1 or WP_048547842.1

37. Geranyltranstransferase, EC 2.5.1.10
   Geranyl diphosphate + Isopentenyl diphosphate → Farnesyl diphosphate + Diphosphate  (cytosol)
   Genes: WP_048544202.1 or WP_048548459.1

38. Octaprenyl pyrophosphate synthase, EC 2.5.1.90
   Farnesyl diphosphate + 5 Isopentenyl diphosphate → All-trans-Octaprenyl diphosphate + 5 Diphosphate  (cytosol)

39. 1-hydroxy-2-methyl-2-(E)-butenyl 4-diphosphate reductase (ipdp), EC 1.17.1.2
   H+ + 1-hydroxy-2-methyl-2-(E)-butenyl 4-diphosphate + NADH → H2O + Isopentenyl diphosphate + NAD+  (cytosol)
   Genes: WP_048544629.1 or WP_048547244.1

40. Pyridoxine 5'-phosphate synthase
   1-deoxy-D-xylulose 5-phosphate + NAD+ + O-Phospho-4-hydroxy-L-threonine → CO2 + H+ + 2 H2O + NADH + Pyridoxine 5'-phosphate + Phosphate  (cytosol)

41. Pyridoxine 5'-phosphate oxidase, EC 1.4.3.5
   O2 + Pyridoxine 5'-phosphate → Hydrogen peroxide + Pyridoxal 5'-phosphate  (cytosol)
   Genes: WP_048547786.1

42. Pyridoxal 5-phosphate phosphatase, EC 3.1.3.74
   H2O + Pyridoxal 5'-phosphate → Phosphate + Pyridoxal  (cytosol)
   Genes: WP_048547400.1 or WP_048549258.1

43. Pyridoxal kinase, EC 2.7.1.35
   ATP + Pyridoxal → ADP + H+ + Pyridoxal 5'-phosphate  (cytosol)
   Genes: WP_048549258.1

44. Pyridoxine 5-phosphate phosphatase, EC 3.1.3.74
   H2O + Pyridoxine 5'-phosphate → Phosphate + Pyridoxine  (cytosol)
   Genes: WP_048547400.1 or WP_048549258.1

45. Pyridoxine kinase, EC 2.7.1.35
   ATP + Pyridoxine → ADP + H+ + Pyridoxine 5'-phosphate  (cytosol)
   Genes: WP_048549258.1

46. 4-Hydroxy-L-threonine synthase, EC 4.2.3.1
   H2O + O-Phospho-4-hydroxy-L-threonine → 4-Hydroxy-L-threonine + Phosphate  (cytosol)
   Genes: WP_048547813.1

47. 4-Hydroxy-L-threonine kinase, EC 2.7.1
   4-Hydroxy-L-threonine + ATP → ADP + H+ + O-Phospho-4-hydroxy-L-threonine  (cytosol)

48. FAD reductase, EC 1.5.1.45
   FAD + H+ + NADH → FADH2 + NAD+  (cytosol)
   Genes: WP_048545972.1

49. Gamma-glutamylcysteine synthetase, EC 6.3.2.2
   ATP + L-Cysteine + L-Glutamate → ADP + Gamma-L-Glutamyl-L-cysteine + H+ + Phosphate  (cytosol)
   Genes: WP_048548110.1

50. Glutathione synthetase, EC 6.3.2.3
   ATP + Gamma-L-Glutamyl-L-cysteine + Glycine → ADP + Reduced glutathione + H+ + Phosphate  (cytosol)
   Genes: WP_048545183.1

51. Formaldehyde glutathione ligase (spontaneous), EC 4.4.1.22
   Formaldehyde + Reduced glutathione ⇌ Hydroxymethylglutathione  (cytosol)
   Genes: none (spontaneous)

52. Formaldehyde dehydrogenase, EC 1.1.1, 1.1.1.284
   Hydroxymethylglutathione + NAD+ ⇌ S-Formylglutathione + H+ + NADH  (cytosol)
   Genes: WP_084733692.1 or WP_084733948.1

53. S-Formylglutathione hydralase, EC 3.1.2.12
   S-Formylglutathione + H2O → Formate + Reduced glutathione + H+  (cytosol)
   Genes: WP_048547907.1

54. Glutathione oxidoreductase, EC 1.8.1.7
   Oxidized glutathione + H+ + NADPH ⇌ 2 Reduced glutathione + NADP+  (cytosol)
   Genes: WP_048545953.1

55. Glutathione hydralase (periplasmic), EC 3.4.19, 3.4.19.13
   Reduced glutathione + H2O → Cys-Gly + L-Glutamate  (periplasm)
   Genes: WP_048548110.1

56. GTP cyclohydrolase I, EC 3.5.4.16
   GTP + H2O → 2-Amino-4-hydroxy-6-(erythro-1,2,3-trihydroxypropyl)dihydropteridine triphosphate + Formate + H+  (cytosol)
   Genes: WP_048549062.1

57. Dihydroneopterin triphosphate pyrophosphatase, EC 3.6.1.67
   2-Amino-4-hydroxy-6-(erythro-1,2,3-trihydroxypropyl)dihydropteridine triphosphate + H2O → Dihydroneopterin monophosphate + H+ + Diphosphate  (cytosol)
   Genes: WP_048545104.1 or WP_048547941.1 or WP_048547950.1 or WP_053079894.1 or WP_084733746.1

58. Dihydroneopterin monophosphate dephosphorylase, EC 3.6.1.-
   Dihydroneopterin monophosphate + H2O → Dihydroneopterin + Phosphate  (cytosol)
   Genes: WP_048545480.1 or WP_048547950.1 or WP_048548914.1 or WP_084733746.1

59. GTP diphosphokinase, EC 2.7.6.5
   ATP + GTP → AMP + Guanosine 3'-diphosphate 5'-triphosphate + H+  (cytosol)
   Genes: WP_048543753.1

60. Guanosine 3'-diphosphate 5'-triphosphate 3'-diphosphatase, EC 3.1.7.2
   Guanosine 3'-diphosphate 5'-triphosphate + H2O → GTP + Diphosphate  (cytosol)
   Genes: WP_048546205.1

61. Guanosine-5'-triphosphate,3'-diphosphate diphosphatase, EC 3.6.1.40
   Guanosine 3'-diphosphate 5'-triphosphate + H2O → H+ + Phosphate + Guanosine 3',5'-bis(diphosphate)  (cytosol)
   Genes: WP_048546220.1

62. Guanosine-3',5'-bis(diphosphate) 3'-diphosphatase, EC 3.1.7.2
   H2O + Guanosine 3',5'-bis(diphosphate) → GDP + Diphosphate  (cytosol)
   Genes: WP_048546205.1

63. Hydroxyethylthiazole kinase, EC 2.7.1.50
   4-Methyl-5-(2-hydroxyethyl)-thiazole + ATP → 4-Methyl-5-(2-phosphoethyl)-thiazole + ADP + H+  (cytosol)

64. Thiamine-phosphate diphosphorylase, EC 2.5.1.3
   2-Methyl-4-amino-5-hydroxymethylpyrimidine diphosphate + 4-Methyl-5-(2-phosphoethyl)-thiazole + H+ → Diphosphate + Thiamin monophosphate  (cytosol)

65. Thiamine-phosphate kinase, EC 2.7.4.16
   ATP + Thiamin monophosphate → ADP + Thiamine diphosphate  (cytosol)
   Genes: WP_048546988.1

66. Hydroxymethylpyrimidine kinase (ATP), EC 2.7.1.49
   4-Amino-5-hydroxymethyl-2-methylpyrimidine + ATP → 4-Amino-2-methyl-5-phosphomethylpyrimidine + ADP + H+  (cytosol)
   Genes: WP_048549258.1

67. Phosphomethylpyrimidine kinase, EC 2.7.4.7
   4-Amino-2-methyl-5-phosphomethylpyrimidine + ATP → 2-Methyl-4-amino-5-hydroxymethylpyrimidine diphosphate + ADP  (cytosol)

68. 2-Methyl-4-amino-5-hydroxymethylpyrimidine diphosphatase
   2-Methyl-4-amino-5-hydroxymethylpyrimidine diphosphate + H2O → 4-Amino-2-methyl-5-phosphomethylpyrimidine + H+ + Phosphate  (cytosol)
   Genes: WP_048547400.1

69. Isochorismate synthase, EC 5.4.4.2
   Chorismate ⇌ Isochorismate  (cytosol)
   Genes: WP_048549066.1

70. 3-methyl-2-oxobutanoate hydroxymethyltransferase, EC 2.1.2.11
   3-Methyl-2-oxobutanoate + H2O + 5,10-Methylenetetrahydrofolate → 2-Dehydropantoate + 5,6,7,8-Tetrahydrofolate  (cytosol)
   Genes: WP_048543897.1

71. 2-dehydropantoate 2-reductase, EC 1.1.1.169
   2-Dehydropantoate + H+ + NADPH → NADP+ + (R)-Pantoate  (cytosol)
   Genes: WP_048544272.1

72. Pantothenate synthase, EC 6.3.2.1
   Beta-Alanine + ATP + (R)-Pantoate → AMP + H+ + (R)-Pantothenate + Diphosphate  (cytosol)
   Genes: WP_048546575.1

73. Pantothenate kinase, EC 2.7.1.33
   ATP + (R)-Pantothenate → D-4'-Phosphopantothenate + ADP + H+  (cytosol)
   Genes: WP_048548041.1

74. Phosphopantothenate-cysteine ligase, EC 6.3.2.5
   D-4'-Phosphopantothenate + CTP + L-Cysteine → N-((R)-4-Phosphopantothenoyl)-L-cysteine + CMP + H+ + Diphosphate  (cytosol)
   Genes: WP_048546364.1

75. Phosphopantothenoylcysteine decarboxylase, EC 4.1.1.36
   N-((R)-4-Phosphopantothenoyl)-L-cysteine + H+ → CO2 + Pantetheine 4'-phosphate  (cytosol)
   Genes: WP_048546364.1

76. Pantetheine-phosphate adenylyltransferase, EC 2.7.7.3
   ATP + H+ + Pantetheine 4'-phosphate → Dephospho-CoA + Diphosphate  (cytosol)
   Genes: WP_048546980.1

77. Dephospho-CoA kinase, EC 2.7.1.24
   ATP + Dephospho-CoA → ADP + CoA + H+  (cytosol)
   Genes: WP_053079784.1

78. NAD diphosphatase, EC 3.6.1.9
   H2O + NAD+ → AMP + 2 H+ + NMN  (cytosol)
   Genes: WP_048548819.1 or WP_084733943.1

79. NMN nucleosidase, EC 3.2.2.14
   H2O + NMN → H+ + Nicotinamide + Alpha-D-Ribose 5-phosphate  (cytosol)

80. Nicotinamidase, EC 3.5.1.19
   H2O + Nicotinamide → Nicotinate + Ammonium  (cytosol)
   Genes: WP_048548077.1

81. Nicotinic acid mononucleotide pyrophosphorylase, EC 6.3.4.21
   ATP + H2O + Nicotinate + 5-Phospho-alpha-D-ribose 1-diphosphate → ADP + Nicotinate D-ribonucleotide + Phosphate + Diphosphate  (cytosol)
   Genes: WP_048548078.1

82. NAD kinase, EC 2.7.1.23
   ATP + NAD+ → ADP + H+ + NADP+  (cytosol)
   Genes: WP_048548135.1

83. Pyridoxamine kinase, EC 2.7.1.35
   ATP + Pyridoxamine → ADP + H+ + Pyridoxamine 5'-phosphate  (cytosol)
   Genes: WP_048549258.1

84. Pyridoxamine 5'-phosphate oxidase, EC 1.4.3.5
   H2O + O2 + Pyridoxamine 5'-phosphate → Hydrogen peroxide + Ammonium + Pyridoxal 5'-phosphate  (cytosol)
   Genes: WP_048547786.1

85. Riboflavin kinase, EC 2.7.1.26
   ATP + Riboflavin → ADP + FMN + H+  (cytosol)
   Genes: WP_048543596.1 or WP_048548016.1

86. FMN adenylyltransferase, EC 2.7.7.2
   ATP + FMN + H+ → FAD + Diphosphate  (cytosol)
   Genes: WP_048548016.1

87. FMN reductase, EC 1.5.1.42
   FMN + H+ + NADH → Reduced FMN + NAD+  (cytosol)
   Genes: WP_048545839.1

88. Thiamine kinase, EC 2.7.1.89
   ATP + Thiamin → ADP + H+ + Thiamin monophosphate  (cytosol)

89. Coproporphyrinogen oxidase (O2 required), EC 1.3.3.3
   Coproporphyrinogen III + 2 H+ + O2 → 2 CO2 + 2 H2O + Protoporphyrinogen IX  (cytosol)
   Genes: WP_048545892.1

90. Protoporphyrinogen oxidase (aerobic), EC 1.3.3.4
   1.5 O2 + Protoporphyrinogen IX → 3 H2O + Protoporphyrin  (cytosol)
   Genes: WP_084733539.1

91. Ferrochelatase, EC 4.99.1.1
   Fe2+ + Protoporphyrin → 2 H+ + Protoheme  (cytosol)
   Genes: WP_084733598.1

92. Glutamate-1-semialdehyde aminotransferase, EC 5.4.3.8
   L-Glutamate 1-semialdehyde ⇌ 5-Amino-4-oxopentanoate  (cytosol)
   Genes: WP_048545232.1 or WP_048548008.1 or WP_048549083.1

93. Porphobilinogen synthase, EC 4.2.1.24
   2 5-Amino-4-oxopentanoate → H+ + 2 H2O + Porphobilinogen  (cytosol)
   Genes: WP_048546763.1

94. Hydroxymethylbilane synthase, EC 4.3.1.8
   H2O + 4 Porphobilinogen → Hydroxymethylbilane + 4 Ammonium  (cytosol)
   Genes: WP_084733700.1

95. Uroporphyrinogen-III synthase, EC 4.2.1.75
   Hydroxymethylbilane → H2O + Uroporphyrinogen III  (cytosol)
   Genes: WP_048546761.1

96. Uroporphyrinogen methyltransferase, EC 2.1.1.107
   2 S-Adenosyl-L-methionine + Uroporphyrinogen III → 2 S-Adenosyl-L-homocysteine + Dihydrosirohydrochlorin + H+  (cytosol)
   Genes: WP_048548489.1

97. Sirohydrochlorin dehydrogenase (NAD), EC 1.3.1.76
   Dihydrosirohydrochlorin + NAD+ → H+ + NADH + Sirohydrochlorin  (cytosol)
   Genes: WP_048548489.1

98. Sirohydrochlorin ferrochelatase, EC 4.99.1.4
   Fe2+ + Sirohydrochlorin → 3 H+ + Siroheme  (cytosol)
   Genes: WP_048548489.1

99. SHCHD3
   Dihydrosirohydrochlorin + NAD+ → H+ + NADH + Sirohydrochlorin 2  (cytosol)
   Genes: WP_048548489.1

100. Uroporphyrinogen decarboxylase (uroporphyrinogen III), EC 4.1.1.37
   4 H+ + Uroporphyrinogen III → 4 CO2 + Coproporphyrinogen III  (cytosol)
   Genes: WP_048544429.1

101. Glutamyl-tRNA reductase, EC 1.2.1.70
   L-Glutamyl-tRNA(Glu) + H+ + NADPH → L-Glutamate 1-semialdehyde + NADP+ + TRNA (Glu)  (cytosol)
   Genes: WP_048546759.1

102. Glutamyl-tRNA synthetase, EC 6.1.1.24
   ATP + L-Glutamate + TRNA (Glu) → AMP + L-Glutamyl-tRNA(Glu) + Diphosphate  (cytosol)
   Genes: WP_084733527.1

Genes: WP_048547400.1, WP_048547813.1, WP_084733984.1, WP_048546577.1, WP_048546470.1, WP_048549013.1, WP_048548484.1, WP_084733949.1, WP_048545892.1, WP_048548090.1, WP_084733902.1, WP_048546610.1, WP_048544202.1, WP_048547842.1, WP_048544629.1, WP_048547244.1, WP_048545480.1, WP_048547950.1, WP_048548914.1, WP_084733746.1, WP_048545104.1, WP_048547941.1, WP_053079894.1, WP_053079784.1, WP_048544272.1, WP_048544869.1, WP_048544444.1, WP_048545972.1, WP_084733692.1, WP_084733948.1, WP_084733598.1, WP_048548016.1, WP_048545839.1, WP_048545232.1, WP_048548008.1, WP_048549083.1, WP_048546205.1, WP_048548110.1, WP_048546759.1, WP_084733527.1, WP_048548459.1, WP_048545953.1, WP_048545183.1, WP_048549062.1, WP_048546220.1, WP_048543753.1, WP_084733700.1, WP_048549258.1, WP_048549066.1, WP_048544314.1, WP_048547495.1, WP_048544866.1, WP_048548027.1, WP_048543897.1, WP_048546474.1, WP_048548819.1, WP_084733943.1, WP_048548135.1, WP_048548078.1, WP_048548077.1, WP_048546579.1, WP_048547159.1, WP_084733770.1, WP_048549067.1, WP_048546575.1, WP_048547786.1, WP_048548041.1, WP_048546763.1, WP_048546364.1, WP_084733539.1, WP_048546980.1, WP_048547914.1, WP_048543596.1, WP_048547907.1, WP_048548489.1, WP_084733689.1, WP_048547239.1, WP_048546988.1, WP_048546761.1, WP_048544429.1

Subsystem: Cofactor and Prosthetic Group Biosynthesis